Na+-translocating Fd:NADH oxidoreductase in Christensenella minuta DSM 22607

Genome GCF_003628755.1 (Clostridia); 6 of 6 orthologous groups present.

- RnfA, Na+-translocating ferredoxin:NAD+ oxidoreductase RNF, RnfA subunit (COG4657; EC 7.2.1.2): B1H56_RS08420 (WP_066523163.1, 194 aa)
  2 reduced [2Fe-2S]-[ferredoxin] + Na(+)(in) + NAD(+) + H(+) = 2 oxidized [2Fe-2S]-[ferredoxin] + Na(+)(out) + NADH
- RnfB, Na+-translocating ferredoxin:NAD+ oxidoreductase RNF, RnfB subunit (COG2878; EC 7.2.1.2): B1H56_RS08410 (WP_066523159.1, 327 aa)
  2 reduced [2Fe-2S]-[ferredoxin] + Na(+)(in) + NAD(+) + H(+) = 2 oxidized [2Fe-2S]-[ferredoxin] + Na(+)(out) + NADH
- RnfC, Na+-translocating ferredoxin:NAD+ oxidoreductase  RNF, RnfC subunit (COG4656; EC 7.2.1.2): B1H56_RS08440 (WP_066523166.1, 461 aa)
  2 reduced [2Fe-2S]-[ferredoxin] + Na(+)(in) + NAD(+) + H(+) = 2 oxidized [2Fe-2S]-[ferredoxin] + Na(+)(out) + NADH
- RnfD, Na+-translocating ferredoxin:NAD+ oxidoreductase  RNF, RnfD subunit (COG4658; EC 7.2.1.2): B1H56_RS08435 (WP_066523200.1, 314 aa)
  2 reduced [2Fe-2S]-[ferredoxin] + Na(+)(in) + NAD(+) + H(+) = 2 oxidized [2Fe-2S]-[ferredoxin] + Na(+)(out) + NADH
- RnfE, Na+-translocating ferredoxin:NAD+ oxidoreductase  RNF, RnfE subunit (COG4660; EC 7.2.1.2): B1H56_RS08425 (WP_066740147.1, 219 aa)
  2 reduced [2Fe-2S]-[ferredoxin] + Na(+)(in) + NAD(+) + H(+) = 2 oxidized [2Fe-2S]-[ferredoxin] + Na(+)(out) + NADH
- RnfG, Na+-translocating ferredoxin:NAD+ oxidoreductase RNF, RnfG subunit (COG4659; EC 7.2.1.2): B1H56_RS08430 (WP_066523165.1, 198 aa)
  2 reduced [2Fe-2S]-[ferredoxin] + Na(+)(in) + NAD(+) + H(+) = 2 oxidized [2Fe-2S]-[ferredoxin] + Na(+)(out) + NADH
